Alanine, aspartate and glutamate metabolism - Fervidobacterium ngatamarikiense
KEGG pathway fng00250
Organism: Fervidobacterium ngatamarikiense (Prokaryotes > Bacteria > Thermotogota > Fervidobacterium)
The steps and any description are KEGG's general ones. This genome's genes are matched to them by orthology.
Only part of this genome's gene assignments is listed here.
Class: Metabolism > Amino acid metabolism

Reactions
  L-Aspartate => N-Carbamoyl-L-aspartate. Carbamoyl phosphate + L-Aspartate <=> Orthophosphate + N-Carbamoyl-L-aspartate (R01397, EC 2.1.3.2). Catalysed by aspartate carbamoyltransferase: pyrB (JM64_05200).
